AGORA2 Corynebacterium propinquum DSM 44285: Pyruvate metabolism
Organism: Corynebacterium propinquum DSM 44285
10 reactions and 13 genes.

1. aldehyde dehydrogenase (aminoacetaldehyde, nad[c]) (AACGLYDH), EC 1.2.1.3
   Aminoacetaldehyde + H2O + NAD+ <=> Glycine + 2 H+ + NADH  (cytosol)
   Genes: g.29586.CDS.554 or g.29586.CDS.1188 or g.29586.CDS.1507 or g.29586.CDS.2065 or g.29586.CDS.54

2. Acetyl-CoA:carbon-dioxide ligase (ADP-forming) (ACCOACL), EC 6.4.1.2
   Acetyl-CoA + Carboxybiotin-carboxyl-carrier protein => Holocarboxylase (biotin covalent bound to Lys residue of apoC) + Malonyl-CoA  (cytosol)
   Genes: (g.29586.CDS.2198 or g.29586.CDS.2219) and (g.29586.CDS.2219 or g.29586.CDS.2198)

3. 2-Oxogluterate synthase (AKGS), EC 1.2.4.2, 1.8.1.4, 2.3.1.61
   CO2 + NADH + Succinyl-CoA => 2-Oxoglutarate + CoA + NAD+  (cytosol)
   Genes: 1121367.3.peg.499

4. alcohol dehydrogenase (glycerol) (ALCD19), EC 1.1.1.1
   D-Glyceraldehyde + H+ + NADH <=> Glycerol + NAD+  (cytosol)
   Genes: g.29586.CDS.1315

5. Hydroxyacylglutathione Hydrolase (GLYOX), EC 3.1.2.6
   H2O + (R)-S-lactoylglutathionate(1-) => Reduced glutathione + H+ + D-lactate  (cytosol)
   Genes: g.29586.CDS.275

6. Lactaldehyde Dehydrogenase (LCADi), EC 1.2.1.22
   H2O + (S)-lactaldehyde + NAD+ => 2 H+ + L-lactate + NADH  (cytosol)
   Genes: g.29586.CDS.2149

7. pyruvate oxidase (POX), EC 1.2.2.2
   H2O + Pyruvate + Ubiquinone-8 => Acetate + CO2 + Ubiquinol-8  (cytosol)
   Genes: g.29586.CDS.1598

8. acetate kinase (ACKr), EC 2.7.2.1
   Acetate + ATP <=> Acetyl phosphate + ADP  (cytosol)

9. phosphotransacetylase (PTAr), EC 2.3.1.8
   Acetyl-CoA + phosphate <=> Acetyl phosphate + CoA  (cytosol)

10. pyruvate decarboxylase (PYRDC), EC 4.1.1.1
   H+ + Pyruvate => Acetaldehyde + CO2  (cytosol)
   Genes: g.29586.CDS.1904 or g.29586.CDS.1904